Glycolysis in Aspergillus sclerotialis

Class: Carbohydrate degradation. Proteins placed by automatic annotation (unreviewed entries).

Sub-pathway: D-glyceraldehyde 3-phosphate and glycerone phosphate from D-glucose
Step 1 of 4: hexokinase (EC 2.7.1.1); glucokinase (EC 2.7.1.2). Genes: PHISCL_08156 (A0A3A2ZJH1), PHISCL_01571 (A0A3A2ZSK1)
  D-glucose + ATP = D-glucose 6-phosphate + ADP + H(+) [RHEA:17825]
  a D-hexose + ATP = a D-hexose 6-phosphate + ADP + H(+) [RHEA:22740]
  D-fructose + ATP = D-fructose 6-phosphate + ADP + H(+) [RHEA:16125]
Step 1 of 4: hexokinase (EC 2.7.1.1). Genes: PHISCL_01719 (A0A3A2ZT88), PHISCL_02334 (A0A3A3A5Q1)
  a D-hexose + ATP = a D-hexose 6-phosphate + ADP + H(+) [RHEA:22740]
  D-fructose + ATP = D-fructose 6-phosphate + ADP + H(+) [RHEA:16125]
Step 2 of 4: glucose-6-phosphate isomerase (EC 5.3.1.9). Genes: pgi (PHISCL_05222, A0A3A2ZWS7)
  alpha-D-glucose 6-phosphate = beta-D-fructose 6-phosphate [RHEA:11816]
Step 3 of 4: 6-phosphofructokinase (EC 2.7.1.11). Genes: PHISCL_02848 (A0A3A2ZNL1)
  beta-D-fructose 6-phosphate + ATP = beta-D-fructose 1,6-bisphosphate + ADP + H(+) [RHEA:16109]
Step 4 of 4: fructose-bisphosphate aldolase (EC 4.1.2.13). Genes: PHISCL_08480 (A0A3A2ZAC9), PHISCL_08104 (A0A3A2ZAD4), PHISCL_04783 (A0A3A2ZNA6)
  beta-D-fructose 1,6-bisphosphate = D-glyceraldehyde 3-phosphate + dihydroxyacetone phosphate [RHEA:14729]

Sub-pathway: D-glyceraldehyde 3-phosphate from glycerone phosphate
Step 1 of 1: triose-phosphate isomerase (EC 5.3.1.1). Genes: PHISCL_01490 (A0A3A2ZTV0), PHISCL_03777 (A0A3A3A151)
  D-glyceraldehyde 3-phosphate = dihydroxyacetone phosphate [RHEA:18585]

Sub-pathway: pyruvate from D-glyceraldehyde 3-phosphate
Step 1 of 5: glyceraldehyde-3-phosphate dehydrogenase (phosphorylating) (EC 1.2.1.12); glyceraldehyde-3-phosphate dehydrogenase (NAD(P)(+)) (phosphorylating) (EC 1.2.1.59). Genes: PHISCL_00204 (A0A3A2ZXM2)
  D-glyceraldehyde 3-phosphate + phosphate + NAD(+) = (2R)-3-phospho-glyceroyl phosphate + NADH + H(+) [RHEA:10300]
Step 3 of 5: phosphoglycerate mutase (2,3-diphosphoglycerate-dependent) (EC 5.4.2.11); phosphoglycerate mutase (2,3-diphosphoglycerate-independent) (EC 5.4.2.12). Genes: PHISCL_04217 (A0A3A2ZJS4)
  (2R)-2-phosphoglycerate = (2R)-3-phosphoglycerate [RHEA:15901]
Step 4 of 5: phosphopyruvate hydratase (EC 4.2.1.11). Genes: PHISCL_01074 (A0A3A2ZTT6)
  (2R)-2-phosphoglycerate = phosphoenolpyruvate + H2O [RHEA:10164]
Step 5 of 5: pyruvate kinase (EC 2.7.1.40). Genes: PHISCL_03984 (A0A3A2ZKE9)
  pyruvate + ATP = phosphoenolpyruvate + ADP + H(+) [RHEA:18157]

Not placed at a step:
Other members. Genes: PHISCL_08740 (A0A3A2Z746), PHISCL_09034 (A0A3A2Z7M8), PHISCL_09713 (A0A3A2ZLB4), PHISCL_03357 (A0A3A2ZMD0), PHISCL_01901 (A0A3A2ZRK7), PHISCL_04438 (A0A3A2ZVB2)
